Organism: Lotus japonicus
Source: MapMan bin assignment (PLAZA 5.0)

Genes assigned to this bin (1):
- Lj2g0014656

MapMan bin: Cell cycle organisation > DNA replication > elongation > DNA polymerase epsilon complex > non-catalytic component Dpb2
Identifier: 13.2.3.3.2
Parent bin: Cell cycle organisation > DNA replication > elongation > DNA polymerase epsilon complex
